# Base excision repair - Rhododendron vialii
KEGG pathway rvl03410
Organism: Rhododendron vialii (Eukaryotes > Plants > Eudicots > Heath family)
Projected from a reference pathway through KEGG orthologs, so not all of it need apply to this organism.
Class: Genetic Information Processing > Replication and repair

Genes:
* 131307300: N-glycosylase/DNA lyase OGG1 [K03660; EC 3.2.2.-, 4.2.99.18]
* 131311546: putative DNA glycosylase At3g47830 [K10773; EC 3.2.2.-, 4.2.99.18]
* 131316523: endonuclease III homolog 1, chloroplastic-like isoform X1 [K10773; EC 3.2.2.-, 4.2.99.18]
* 131326088: uracil-DNA glycosylase, mitochondrial [K03648; EC 3.2.2.27]
* 131313263: adenine DNA glycosylase isoform X1 [K03575; EC 3.2.2.31]
* 131324308: DNA-3-methyladenine glycosylase [K03652; EC 3.2.2.21]
* 131307451: uncharacterized protein LOC131307451 isoform X1 [K10801; EC 3.2.2.-]
* 131331519: polynucleotide 3'-phosphatase ZDP isoform X1 [K08073; EC 3.1.3.32, 2.7.1.78]
* 131311301: tyrosyl-DNA phosphodiesterase 1 isoform X1 [K10862; EC 3.1.4.-]
* 131310106: DNA polymerase lambda isoform X1 [K03512; EC 2.7.7.7, 4.2.99.-]
* 131321659: poly [ADP-ribose] polymerase 1 [K24070; EC 2.4.2.30]
* 131315062: poly [ADP-ribose] polymerase 2 [K28005; EC 2.4.2.30]
* 131312619: protein ADP-ribosyltransferase PARP3 [K10798; EC 2.4.2.-]
* 131301802: poly(ADP-ribose) glycohydrolase 1-like [K07759; EC 3.2.1.143]
* 131326051: transcription factor bHLH140 isoform X1 [K10863; EC 3.6.1.70, 3.6.1.71, 3.6.1.72]
* 131335472: DNA-repair protein XRCC1 isoform X1 [K10803]
* 131303605: DNA polymerase delta catalytic subunit [K02327; EC 2.7.7.7]
* 131320738: DNA polymerase delta small subunit isoform X1 [K02328]
* 131331494: uncharacterized protein LOC131331494 [K03504]
* 131301499: uncharacterized protein LOC131301499 [K03505]
* 131313716: DNA polymerase epsilon catalytic subunit A-like [K02324; EC 2.7.7.7]
* 131326500: DNA polymerase epsilon catalytic subunit A-like isoform X1 [K02324; EC 2.7.7.7]
* 131330753: DNA polymerase epsilon subunit B [K02325; EC 2.7.7.7]
* 131312641: DNA polymerase II subunit B4 isoform X1 [K02326; EC 2.7.7.7]
* 131307143: uncharacterized protein LOC131307143 [K04802]
* 131316943: proliferating cell nuclear antigen isoform X1 [K04802]
* 131316956: proliferating cell nuclear antigen-like [K04802]
* 131320495: proliferating cell nuclear antigen-like [K04802]
* 131328781: proliferating cell nuclear antigen-like [K04802]
* 131329617: proliferating cell nuclear antigen-like isoform X1 [K04802]
* 131312465: replication factor C subunit 1 [K10754]
* 131330067: replication factor C subunit 2 isoform X1 [K10755]
* 131333906: replication factor C subunit 2 [K10755]
* 131307296: replication factor C subunit 3 [K10756]
* 131319062: replication factor C subunit 3 [K10756]
* 131326555: flap endonuclease 1 isoform X1 [K04799; EC 3.1.-.-]
* 131314968: DNA ligase 1 [K10747; EC 6.5.1.1, 6.5.1.6, 6.5.1.7]
* 131312118: formamidopyrimidine-DNA glycosylase isoform X1 [K10563; EC 3.2.2.23, 4.2.99.18]
* 131331028: uncharacterized protein LOC131331028 [K01247; EC 3.2.2.21]
* 131303453: uncharacterized protein LOC131303453 isoform X1 [K01246; EC 3.2.2.20]
* 131310522: uncharacterized protein LOC131310522 [K01246; EC 3.2.2.20]
* 131312080: uncharacterized protein LOC131312080 [K01246; EC 3.2.2.20]
* 131313690: uncharacterized protein LOC131313690 [K01246; EC 3.2.2.20]
* 131332509: uncharacterized protein LOC131332509 [K01246; EC 3.2.2.20]
* 131335335: uncharacterized protein LOC131335335 [K01246; EC 3.2.2.20]
* 131318597: DNA-(apurinic or apyrimidinic site) endonuclease, chloroplastic [K01142; EC 3.1.11.2]
* 131321710: DNA polymerase I A, chloroplastic/mitochondrial [K02335; EC 2.7.7.7]
* 131330465: DNA polymerase I A, chloroplastic/mitochondrial-like [K02335; EC 2.7.7.7]
